Arginine biosynthesis - Streptomyces noursei ZPM
KEGG pathway sall00220
Organism: Streptomyces noursei ZPM (Prokaryotes > Bacteria > Actinomycetota > Streptomyces)
The steps and any description are KEGG's general ones. This genome's genes are matched to them by orthology.
Class: Metabolism > Amino acid metabolism

Ornithine-ammonia cycle (module M00978, complete in this genome):
1) Ammonia => L-Glutamine. ATP + L-Glutamate + Ammonia <=> ADP + Orthophosphate + L-Glutamine (R00253, EC 6.3.1.2). Catalysed by glutamine synthetase: SAZ_10980, SAZ_14725, SAZ_14755, SAZ_14990, SAZ_35465.
2) L-Glutamine => Carbamoyl phosphate. 2 ATP + L-Glutamine + HCO3- + H2O <=> 2 ADP + Orthophosphate + L-Glutamate + Carbamoyl phosphate (R00575, EC 6.3.5.5). Catalysed by carbamoyl-phosphate synthase large subunit: SAZ_10280; carbamoyl-phosphate synthase small subunit: SAZ_10285.
3) Carbamoyl phosphate => L-Citrulline. Carbamoyl phosphate + L-Ornithine <=> Orthophosphate + L-Citrulline (R01398, EC 2.1.3.3). Catalysed by ornithine carbamoyltransferase: SAZ_30950.
4) L-Citrulline => N-(L-Arginino)succinate. ATP + L-Citrulline + L-Aspartate <=> AMP + Diphosphate + N-(L-Arginino)succinate (R01954, EC 6.3.4.5). Catalysed by argininosuccinate synthase: SAZ_10725, SAZ_31185.
5) N-(L-Arginino)succinate => L-Arginine. N-(L-Arginino)succinate <=> Fumarate + L-Arginine (R01086, EC 4.3.2.1). Catalysed by argininosuccinate lyase: SAZ_10720.
6) L-Arginine => CO2 + Ammonia. L-Arginine + 2 H2O <=> L-Ornithine + CO2 + 2 Ammonia (R13308, EC 3.5.3.27). Catalysed by arginine dihydrolase: SAZ_23570, SAZ_34695.

Ornithine biosynthesis, glutamate => ornithine (module M00028, complete in this genome):
1) L-Glutamate => N-Acetyl-L-glutamate. Acetyl-CoA + L-Glutamate <=> CoA + N-Acetyl-L-glutamate (R00259, EC 2.3.1.1). Catalysed by glutamate N-acetyltransferase / amino-acid N-acetyltransferase: SAZ_10780, SAZ_34740; N-acetylglutamate synthase: SAZ_27995.
2) N-Acetyl-L-glutamate => N-Acetyl-L-glutamate 5-phosphate. ATP + N-Acetyl-L-glutamate <=> ADP + N-Acetyl-L-glutamate 5-phosphate (R02649, EC 2.7.2.8). Catalysed by acetylglutamate kinase: SAZ_10775.
3) N-Acetyl-L-glutamate 5-phosphate => N-Acetyl-L-glutamate 5-semialdehyde. N-Acetyl-L-glutamate 5-semialdehyde + Orthophosphate + NADP+ <=> N-Acetyl-L-glutamate 5-phosphate + NADPH + H+ (R03443, EC 1.2.1.38). Catalysed by N-acetyl-gamma-glutamyl-phosphate reductase: SAZ_10785.
4) N-Acetyl-L-glutamate 5-semialdehyde => N-Acetylornithine. N-Acetylornithine + 2-Oxoglutarate <=> N-Acetyl-L-glutamate 5-semialdehyde + L-Glutamate (R02283, EC 2.6.1.11). Catalysed by acetylornithine/N-succinyldiaminopimelate aminotransferase: argD (SAZ_10770), SAZ_39080.
5) N-Acetylornithine <=> L-Ornithine. N-Acetylornithine + L-Glutamate <=> L-Ornithine + N-Acetyl-L-glutamate (R02282, EC 2.3.1.35). Catalysed by glutamate N-acetyltransferase / amino-acid N-acetyltransferase: SAZ_10780, SAZ_34740.

Further reactions:
* L-Arginine => L-Ornithine + Urea. L-Arginine + H2O <=> L-Ornithine + Urea (R00551, EC 3.5.3.1). Catalysed by arginase: SAZ_33595, SAZ_34745.
* L-Glutamate <=> Ammonia. L-Glutamate + NAD+ + H2O <=> 2-Oxoglutarate + Ammonia + NADH + H+ (R00243, EC 1.4.1.2, 1.4.1.3). Catalysed by glutamate dehydrogenase (NAD(P)+): SAZ_03830, SAZ_31120; glutamate dehydrogenase: SAZ_18265.
* L-Glutamate <=> Ammonia. L-Glutamate + NADP+ + H2O <=> 2-Oxoglutarate + Ammonia + NADPH + H+ (R00248, EC 1.4.1.3, 1.4.1.4). Catalysed by glutamate dehydrogenase (NAD(P)+): SAZ_03830, SAZ_31120; glutamate dehydrogenase (NADP+): SAZ_29665.
* L-Arginine <=> L-Citrulline. L-Arginine + H2O <=> L-Citrulline + Ammonia (R00552, EC 3.5.3.6). Catalysed by arginine deiminase: SAZ_30945.
* L-Glutamine => Ammonia. L-Glutamine + H2O <=> L-Glutamate + Ammonia (R00256, EC 3.5.1.2, 6.3.5.5). Catalysed by glutaminase: SAZ_28620; carbamoyl-phosphate synthase large subunit: SAZ_10280; carbamoyl-phosphate synthase small subunit: SAZ_10285; phosphoribosylformylglycinamidine synthase subunit PurQ / glutaminase: SAZ_21240.
* Urea => Ammonia + HCO3-. Urea + 2 H2O <=> HCO3- + 2 Ammonia (R13420, EC 3.5.1.5). Catalysed by urease subunit alpha: SAZ_29890, SAZ_37700; urease subunit beta: ureB (SAZ_37695); urease subunit gamma: SAZ_37690; urease subunit gamma/beta: SAZ_29885.
* 2-Oxoglutarate => L-Glutamate. L-Alanine + 2-Oxoglutarate <=> Pyruvate + L-Glutamate (R00258, EC 2.6.1.2). Catalysed by alanine-synthesizing transaminase: SAZ_27455, SAZ_35740.
* 2-Oxoglutarate => L-Glutamate. L-Aspartate + 2-Oxoglutarate <=> Oxaloacetate + L-Glutamate (R00355, EC 2.6.1.1). Catalysed by aspartate aminotransferase: SAZ_20360, SAZ_38580.

Compounds on the reference map, across all species:
CO2; Ammonia; L-Glutamate; 2-Oxoglutarate; L-Aspartate; L-Arginine; L-Glutamine; L-Ornithine; Urea; Fumarate; Carbamoyl phosphate; L-Citrulline; N-Acetylornithine; N-Acetyl-L-glutamate; Urea-1-carboxylate; N-Acetyl-L-glutamate 5-semialdehyde; N-(L-Arginino)succinate; N-Acetyl-L-glutamate 5-phosphate; N-Acetyl-L-citrulline; LysW-L-glutamate; LysW-L-glutamyl 5-phosphate; LysW-L-glutamate 5-semialdehyde; LysW-L-ornithine

Modules complete in this genome:
* Ornithine biosynthesis, glutamate => ornithine (M00028)
* Arginine biosynthesis, ornithine => arginine (M00844)
* Ornithine-ammonia cycle (M00978)

Related pathways:
* Citrate cycle (TCA cycle); Pyrimidine metabolism; Alanine, aspartate and glutamate metabolism; Arginine and proline metabolism; D-Amino acid metabolism; Nitrogen metabolism
